MapMan bin: RNA biosynthesis > transcriptional regulation > transcription factor (HUA2)
Species: Chenopodium quinoa
Database: MapMan bin assignment (PLAZA 5.0)
Identifier: 15.5.47
Parent bin: RNA biosynthesis > transcriptional regulation

Genes assigned to this bin (4):
- AUR62015236
- LOC110694959 (protein HUA2-LIKE 3-like)
- LOC110702078 (ENHANCER OF AG-4 protein 2-like)
- LOC110724976 (protein HUA2-LIKE 2-like)
